Organism: Arenimonas fontis. Proteins placed by automatic annotation (unreviewed entries).

Sub-pathway: lipid IV(A) from (3R)-3-hydroxytetradecanoyl-[acyl-carrier-protein] and UDP-N-acetyl-alpha-D-glucosamine
Step 1 of 6: acyl-[acyl-carrier-protein]--UDP-N-acetylglucosamine O-acyltransferase (EC 2.3.1.129). Genes: lpxA (F0415_01805, A0A5B2ZDQ9)
  a (3R)-hydroxyacyl-[ACP] + UDP-N-acetyl-alpha-D-glucosamine = a UDP-3-O-[(3R)-3-hydroxyacyl]-N-acetyl-alpha-D-glucosamine + holo-[ACP] [RHEA:67812]
Step 2 of 6: UDP-3-O-acyl-N-acetylglucosamine deacetylase (EC 3.5.1.108). Genes: lpxC (F0415_06715, A0A5B2Z872)
  a UDP-3-O-[(3R)-3-hydroxyacyl]-N-acetyl-alpha-D-glucosamine + H2O = a UDP-3-O-[(3R)-3-hydroxyacyl]-alpha-D-glucosamine + acetate [RHEA:67816]
Step 4 of 6: UDP-2,3-diacylglucosamine diphosphatase (EC 3.6.1.54). Genes: lpxH (F0415_04135, A0A5B2ZDV6)
  UDP-2-N,3-O-bis[(3R)-3-hydroxytetradecanoyl]-alpha-D-glucosamine + H2O = 2-N,3-O-bis[(3R)-3-hydroxytetradecanoyl]-alpha-D-glucosaminyl 1-phosphate + UMP + 2 H(+) [RHEA:25213]
Step 6 of 6: tetraacyldisaccharide 4'-kinase (EC 2.7.1.130). Genes: lpxK (F0415_08870, A0A5B2ZAI6)
  a lipid A disaccharide + ATP = a lipid IVA + ADP + H(+) [RHEA:67840]

Pathway: lipid IV(A) biosynthesis (glycolipid biosynthesis) in Arenimonas fontis.
